# Inositol phosphate metabolism - Sphingomicrobium maritimum
KEGG pathway smat00562
Organism: Sphingomicrobium maritimum (Prokaryotes > Bacteria > Alphaproteobacteria > Sphingomicrobium)
The steps and any description are KEGG's general ones. This genome's genes are matched to them by orthology.
Only part of this genome's gene assignments is listed here.
Class: Metabolism > Carbohydrate metabolism

## Reactions
- Glycerone phosphate => D-Glyceraldehyde 3-phosphate. D-Glyceraldehyde 3-phosphate <=> Glycerone phosphate (R01015, EC 5.3.1.1). Catalysed by triosephosphate isomerase (TIM): tpiA (WJT74_03705).
